Pla2g4c
Organism: Rattus norvegicus (translated from human by orthology)
Evidence: text mining, prediction, high-throughput screens or automatic expansion of pathway diagrams; not curated as such by hand
Identifier: F1LMQ4

Text-mined or predicted regulation:
Transcription factors without a cited paper, each regulates transcription of Pla2g4c: A0A8I5ZMQ8, E2f4, Esr1, Fos, Foxa1, Hnf4a, Tfap2c [PAZAR, DoRothEA confidence D]; Usf2 [ReMap, DoRothEA confidence D]